Pyruvate fermentation in Cellulomonas persica

Class: Fermentation. Proteins placed by automatic annotation (unreviewed entries).

Sub-pathway: formate from pyruvate
Step 1 of 1: formate C-acetyltransferase (EC 2.3.1.54). Genes: CPE01_04310 (A0A510UPW5)
  formate + acetyl-CoA = pyruvate + CoA [RHEA:11844]
